A KEGG organism pathway
Organism: Chondrinema litorale (Prokaryotes > Bacteria > Bacteroidota > Chondrinema)
Projected from a reference pathway through KEGG orthologs, so not all of it need apply to this organism.

Reactions:
- Benzyl alcohol => Benzaldehyde. Benzyl alcohol + NAD+ <=> Benzaldehyde + NADH + H+ (R01763, EC 1.1.1.90). Catalysed by aryl-alcohol dehydrogenase: OQ292_09170.
- 4-Methylcatechol => 3-Methyl-cis,cis-hexadienedioate. 4-Methylcatechol + Oxygen <=> 3-Methyl-cis,cis-hexadienedioate (R05299, EC 1.13.11.1). Catalysed by catechol 1,2-dioxygenase: catA (OQ292_24890).
- 3-Methyl-cis,cis-hexadienedioate => 4-Methylmuconolactone. 4-Methylmuconolactone <=> 3-Methyl-cis,cis-hexadienedioate (R05300, EC 5.5.1.1). Catalysed by muconate cycloisomerase: OQ292_24900.
- 3-Methyl-cis,cis-hexadienedioate <=> 3-Methylmuconolactone (R09229, EC 5.5.1.1). Catalysed by muconate cycloisomerase: OQ292_24900.
- 3-Chloro-2-methyldienelactone => 3-Chloro-2-methylmaleylacetate. 3-Chloro-2-methyldienelactone + H2O <=> 3-Chloro-2-methylmaleylacetate (R09220, EC 3.1.1.45). Catalysed by carboxymethylenebutenolidase: OQ292_12110.
- 2-Chloro-5-methyl-cis-dienelactone => 2-Chloro-5-methylmaleylacetate. 2-Chloro-5-methyl-cis-dienelactone + H2O <=> 2-Chloro-5-methylmaleylacetate (R09222, EC 3.1.1.45). Catalysed by carboxymethylenebutenolidase: OQ292_12110.

The pathway described above: Toluene degradation - Chondrinema litorale
KEGG pathway clit00623
Class: Metabolism > Xenobiotics biodegradation and metabolism
